# Amino acid metabolism > degradation > branched-chain amino acid > 3-hydroxyisobutyryl-CoA hydrolase (CHY)

Organism: Setaria italica
Source: MapMan bin assignment (PLAZA 5.0)

Genes assigned to this bin (4):
Seita.8G174100, Seita.8G175000, Seita.9G312800, Seita.9G329100

Identifier: 4.2.7.4
Parent bin: Amino acid metabolism > degradation > branched-chain amino acid
